# Lipid metabolism > lipid degradation > phospholipase activities > phospholipase D activities > phospholipase D (PLD-beta/gamma)

Organism: Oryza sativa Kitaake
Source: MapMan bin assignment (PLAZA 5.0)

Genes assigned to this bin (2):
- OsKitaake03g016500
- OsKitaake10g164500

Identifier: 5.7.2.4.2
Parent bin: Lipid metabolism > lipid degradation > phospholipase activities > phospholipase D activities
